A KEGG organism pathway
Organism: Rhodococcus oxybenzonivorans (Prokaryotes > Bacteria > Actinomycetota > Rhodococcus)
The steps and any description are KEGG's general ones. This genome's genes are matched to them by orthology.
Only part of this genome's gene assignments is listed here.

Reaction sequence 1
(1) D-Fructose 6-phosphate <=> D-Mannose 6-phosphate. D-Mannose 6-phosphate <=> D-Fructose 6-phosphate (R00772, EC 5.3.1.8). Catalysed by mannose-6-phosphate isomerase: CBI38_19170.
(2) D-Mannose 6-phosphate <=> D-Mannose 1-phosphate (R01818, EC 5.4.2.8). Catalysed by phosphomannomutase: CBI38_19180, CBI38_19475.
(3) D-Mannose 1-phosphate => GDP-mannose. GTP + D-Mannose 1-phosphate <=> Diphosphate + GDP-mannose (R00885, EC 2.7.7.13). Catalysed by mannose-1-phosphate guanylyltransferase: CBI38_19215.

Further reactions
  D-Fructose => D-Fructose 6-phosphate. ATP + D-Fructose <=> ADP + D-Fructose 6-phosphate (R00760, EC 2.7.1.4). Catalysed by fructokinase: CBI38_28305.
  D-Fructose 6-phosphate => D-Fructose 1,6-bisphosphate. ATP + D-Fructose 6-phosphate <=> ADP + D-Fructose 1,6-bisphosphate (R00756, EC 2.7.1.11). Catalysed by 6-phosphofructokinase 2: CBI38_09490; ATP-dependent phosphofructokinase / diphosphate-dependent phosphofructokinase: CBI38_18380.
  D-Fructose 1,6-bisphosphate => D-Fructose 6-phosphate. D-Fructose 1,6-bisphosphate + H2O <=> D-Fructose 6-phosphate + Orthophosphate (R00762, EC 3.1.3.11). Catalysed by fructose-1,6-bisphosphatase II: CBI38_21990.
  D-Fructose 6-phosphate <=> D-Fructose 1,6-bisphosphate. Diphosphate + D-Fructose 6-phosphate <=> Orthophosphate + D-Fructose 1,6-bisphosphate (R00764, EC 2.7.1.90). Catalysed by ATP-dependent phosphofructokinase / diphosphate-dependent phosphofructokinase: CBI38_18380.
  D-Fructose 1,6-bisphosphate <=> D-Glyceraldehyde 3-phosphate. D-Fructose 1,6-bisphosphate <=> Glycerone phosphate + D-Glyceraldehyde 3-phosphate (R01068, EC 4.1.2.13). Catalysed by fructose-bisphosphate aldolase, class II: CBI38_23710.
  D-Glyceraldehyde 3-phosphate <=> Glycerone phosphate (R01015, EC 5.3.1.1). Catalysed by triosephosphate isomerase (TIM): CBI38_15835.
  D-Fructose 1-phosphate <=> Glycerone phosphate + D-Glyceraldehyde (R02568, EC 4.1.2.13). Catalysed by fructose-bisphosphate aldolase, class II: CBI38_23710.
  D-Fructose 1-phosphate => D-Fructose 1,6-bisphosphate. ATP + D-Fructose 1-phosphate <=> ADP + D-Fructose 1,6-bisphosphate (R13203, EC 2.7.1.56). Catalysed by 1-phosphofructokinase: CBI38_29760.
  D-Fructose => D-Fructose 1-phosphate. Protein N(pi)-phospho-L-histidine + D-Fructose <=> Protein histidine + D-Fructose 1-phosphate (R03232, EC 2.7.1.202). Catalysed by fructose PTS system EIIBC or EIIC component: CBI38_17400.
  1,4-beta-D-Mannan => D-Mannose. 1,4-beta-D-Mannan + (n-1) H2O <=> n D-Mannose (R01332, EC 3.2.1.78). Catalysed by mannan endo-1,4-beta-mannosidase: CBI38_24275.
  2-Dehydro-3-deoxy-L-rhamnonate => 2,4-Diketo-3-deoxy-L-fuconate. 2-Dehydro-3-deoxy-L-rhamnonate + NAD+ <=> 2,4-Diketo-3-deoxy-L-fuconate + NADH + H+ (R11339, EC 1.1.1.401). Catalysed by 2-dehydro-3-deoxy-L-rhamnonate dehydrogenase (NAD+): CBI38_24840.
  D-Sorbitol <=> D-Fructose. D-Sorbitol + NAD+ <=> D-Fructose + NADH + H+ (R00875, EC 1.1.1.14). Catalysed by L-iditol 2-dehydrogenase: CBI38_28295.
  D-Allose 6-phosphate <=> D-Allulose 6-phosphate (R09030, EC 5.3.1.6). Catalysed by ribose 5-phosphate isomerase B: CBI38_11055.
  Mannitol <=> D-Fructose. Mannitol + NAD+ <=> D-Fructose + NADH + H+ (R00868, EC 1.1.1.67). Catalysed by mannitol 2-dehydrogenase: CBI38_28300.

The pathway described above: Fructose and mannose metabolism - Rhodococcus oxybenzonivorans
KEGG pathway roz00051
Class: Metabolism > Carbohydrate metabolism

Modules complete in this genome
  GDP-Man biosynthesis, Fru-6P => GDP-Man (M01000)
